# Tiprl
Organism: Mus musculus (translated from human by orthology)
Identifier: Q8BH58
Protein name: TIP41-like protein

Regulation collected from pathway and interaction resources:
- Ar (Androgen receptor) regulates transcription of Tiprl [HTRIdb; PMID 20610535]
- Foxp3 (Forkhead box protein P3) regulates transcription of Tiprl [HTRIdb; PMID 20554955]
- Binding partners, no direction known: Ppp4c [HINT, IntAct, SPIKE; PMID 16085932, 17353931, 17384681, 18614045, 27880917, 17145710]; Ppp6c [HINT, IntAct; PMID 16085932, 17384681, 24255178]